Exchange and demand reactions in Caloramator mitchellensis VF08
Subsystem of EMBL GEMs Caloramator mitchellensis VF08, a genome-scale metabolic model of Caloramator mitchellensis VF08. It holds 131 reactions.

Boundary reactions, extracellular space, both ways: D-Glucose; H2O; H+; 2-Oxobutanoate; 2-Phosphoglycolate; L-Leucine; 3'-AMP; 3'-cmp; 3'-GMP; 3'-UMP; L-Alanine; Chloride; 5-Methylthio-D-ribose; Dextrin; L-Arabinose; 4-Aminobutanoate; Acetoacetate; Acetaldehyde; N-Acetyl-D-glucosamine; Acetate; Choline; Phosphate; Riboflavin; Ammonium; Adenine; Agmatine; L-Malate; D-Alanyl-D-alanine; D-Alanine; L-Serine; L-Threonine; Cys-Gly; Maltose; Maltotriose; Starch n=1200 repeat units (300 repeat units amylose, 900 repeat units amylopectin, corresponds to potatoe starch); Amylose (n=300 repeat units, alpha-1,4-glc); Fe3+; L-Lysine; Ornithine; L-Aspartate; Potassium; Methanol; Butyrate (n-C4:0); Benzoate; Calcium; 1,5-Diaminopentane; Choline sulfate; Citrate; Magnesium; Mn2+; Co2+; Zinc; Succinate; Formate; Oxalate; CO2; Cytosine; Cu2+; O2; L-Glutamate; Deoxyribose; Ethanolamine; Ethanol; H2; Fe2+; D-Fructose; Sn-Glycero-3-phosphoethanolamine; D-Glucosamine; D-Gluconate; D Gluconate; D-Glucuronate; Glycerol 3-phosphate; D-Glyceraldehyde; Glycolate; Glycogen (n=1500 repeat units) (glc alpha 1,4/6 glc); Glycerol; Guanine; Hydrogen sulfide; L-Histidine; 3-(3-hydroxy-phenyl)propionate; Hypoxanthine; Hexanoate (n-C6:0); L-Isoleucine; Lactose; L-alanine-L-glutamate; L-Lactate; Maltoheptaose; Two linked disacharide pentapeptide murein units (uncrosslinked, middle of chain); Two disacharide linked murein units, pentapeptide crosslinked tetrapeptide (A2pm->D-ala) (middle of chain); Two disacharide linked murein units, pentapeptide corsslinked tripeptide (A2pm->A2pm) (middle of chain); Three linked disacharide pentapeptide murein units (uncrosslinked, middle of chain); Three disacharide linked murein units (pentapeptide crosslinked tetrapeptide (A2pm->D-ala) tetrapeptide corsslinked tetrapeptide (A2pm->D-ala)) (middle of chain); Two disacharide linked murein units, tetrapeptide corsslinked tetrapeptide (A2pm->D-ala) (middle of chain); Three disacharide linked murein units (tetrapeptide crosslinked tetrapeptide (A2pm->D-ala) & tetrapeptide corsslinked tetrapeptide (A2pm->D-ala)) (middle of chain); Two linked disacharide pentapeptide and tetrapeptide murein units (uncrosslinked, middle of chain); Two linked disacharide tetrapeptide murein units (uncrosslinked, middle of chain); Two linked disacharide tetrapeptide and tripeptide murein units (uncrosslinked, middle of chain); Two linked disacharide pentapeptide and tripeptide murein units (uncrosslinked, middle of chain); L-Methionine; D-Mannitol; Molybdate; Undecaprenyl-diphospho-N-acetylmuramoyl-(N-acetylglucosamine)-L-ala-D-glu-meso-2,6-diaminopimeloyl-D-ala-D-ala; Undecaprenyl diphosphate; Nitrogen; NMN; Nitrite; Nitrate; Nitric oxide; Phthiocerol dimycocerosate A (Mtb); Propionate (n-C3:0); Putrescine; Pullulan (n=1200 repeat units, alpha-1,4 and alph-1,6 bounds); Pyruvate; Sulfate; Urate; L-Tryptophan; L-Valine; Raffinose; Spermidine; D-Ribose; Sulfur; Thiamin; Toluene; Undecaprenyl phosphate; Uracil; Xanthine; D-Xylose.
Boundary reactions, cytosol, leaves the system: 4-Hydroxy-benzyl alcohol; Bis-molybdopterin guanine dinucleotide; (2R,4S)-2-methyl-2,3,3,4-tetrahydroxytetrahydrofuran; Siroheme.